Cagra.5588s0020 targets
Capsella grandiflora, PlantRegMap

Method: promoter scan with the factor's binding motif, no further support

Genes with the motif in their promoter (1537):
Cagra.0001s0005, Cagra.0001s0014, Cagra.0003s0018, Cagra.0003s0028, Cagra.0003s0037, Cagra.0003s0040, Cagra.0004s0008, Cagra.0004s0015, Cagra.0004s0016, Cagra.0004s0022, Cagra.0004s0023, Cagra.0005s0007, Cagra.0005s0008, Cagra.0007s0009, Cagra.0007s0039, Cagra.0007s0053, Cagra.0007s0064, Cagra.0007s0079, Cagra.0013s0004, Cagra.0026s0003, Cagra.0026s0005, Cagra.0026s0006, Cagra.0026s0017, Cagra.0026s0037, Cagra.0026s0050,
Cagra.0026s0055, Cagra.0026s0074, Cagra.0027s0008, Cagra.0027s0015, Cagra.0043s0007, Cagra.0049s0001, Cagra.0049s0002, Cagra.0050s0002, Cagra.0050s0057, Cagra.0050s0069, Cagra.0050s0074, Cagra.0050s0075, Cagra.0050s0084, Cagra.0050s0122, Cagra.0053s0004, Cagra.0053s0026, Cagra.0056s0007, Cagra.0056s0008, Cagra.0062s0043, Cagra.0068s0013, Cagra.0069s0006, Cagra.0076s0002, Cagra.0080s0002, Cagra.0081s0002, Cagra.0084s0030,
Cagra.0084s0052, Cagra.0084s0075, Cagra.0084s0076, Cagra.0084s0083, Cagra.0084s0087, Cagra.0084s0088, Cagra.0084s0089, Cagra.0090s0024, Cagra.0094s0003, Cagra.0094s0019, Cagra.0096s0007, Cagra.0096s0031, Cagra.0096s0037, Cagra.0096s0041, Cagra.0096s0056, Cagra.0096s0068, Cagra.0096s0077, Cagra.0104s0019, Cagra.0110s0010, Cagra.0114s0046, Cagra.0114s0051, Cagra.0114s0067, Cagra.0114s0072, Cagra.0117s0006, Cagra.0120s0002,
Cagra.0133s0018, Cagra.0133s0033, Cagra.0133s0043, Cagra.0133s0060, Cagra.0134s0001, Cagra.0134s0005, Cagra.0134s0016, Cagra.0147s0029, Cagra.0149s0009, Cagra.0154s0003, Cagra.0154s0011, Cagra.0154s0013, Cagra.0154s0019, Cagra.0154s0033, Cagra.0157s0007, Cagra.0159s0005, Cagra.0160s0007, Cagra.0173s0004, Cagra.0173s0006, Cagra.0173s0016, Cagra.0179s0022, Cagra.0179s0026, Cagra.0179s0032, Cagra.0187s0001, Cagra.0196s0005,
Cagra.0202s0003, Cagra.0202s0004, Cagra.0202s0044, Cagra.0202s0047, Cagra.0228s0002, Cagra.0228s0013, Cagra.0228s0053, Cagra.0239s0006, Cagra.0239s0008, Cagra.0239s0014, Cagra.0239s0019, Cagra.0239s0020, Cagra.0239s0032, Cagra.0239s0065, Cagra.0239s0073, Cagra.0244s0008, Cagra.0244s0009, Cagra.0244s0011, Cagra.0248s0013, Cagra.0248s0021, Cagra.0248s0032, Cagra.0248s0050, Cagra.0248s0059, Cagra.0248s0068, Cagra.0248s0069,
Cagra.0248s0137, Cagra.0255s0001, Cagra.0255s0012, Cagra.0255s0013, Cagra.0255s0016, Cagra.0255s0017, Cagra.0255s0031, Cagra.0255s0032, Cagra.0255s0037, Cagra.0255s0039, Cagra.0259s0003, Cagra.0263s0008, Cagra.0263s0011, Cagra.0268s0015, Cagra.0268s0017, Cagra.0268s0018, Cagra.0268s0019, Cagra.0277s0020, Cagra.0277s0029, Cagra.0288s0012, Cagra.0301s0002, Cagra.0301s0024, Cagra.0301s0040, Cagra.0301s0045, Cagra.0301s0065,
Cagra.0301s0069, Cagra.0301s0075, Cagra.0301s0078, Cagra.0301s0085, Cagra.0301s0093, Cagra.0301s0094, Cagra.0301s0105, Cagra.0301s0112, Cagra.0316s0003, Cagra.0316s0018, Cagra.0316s0036, Cagra.0316s0063, Cagra.0316s0066, Cagra.0316s0073, Cagra.0334s0005, Cagra.0334s0006, Cagra.0334s0022, Cagra.0338s0025, Cagra.0342s0009, Cagra.0342s0022, Cagra.0342s0030, Cagra.0342s0033, Cagra.0342s0058, Cagra.0345s0004, Cagra.0345s0008,
Cagra.0352s0003, Cagra.0352s0004, Cagra.0352s0032, Cagra.0352s0034, Cagra.0352s0037, Cagra.0363s0001, Cagra.0380s0007, Cagra.0380s0008, Cagra.0380s0027, Cagra.0380s0044, Cagra.0380s0064, Cagra.0381s0001, Cagra.0389s0012, Cagra.0402s0022, Cagra.0402s0033, Cagra.0402s0050, Cagra.0404s0013, Cagra.0407s0002, Cagra.0410s0014, Cagra.0417s0003, Cagra.0418s0008, Cagra.0418s0015, Cagra.0418s0016, Cagra.0430s0002, Cagra.0430s0013,
Cagra.0430s0021, Cagra.0430s0026, Cagra.0430s0027, Cagra.0434s0014, Cagra.0434s0030, Cagra.0434s0045, Cagra.0434s0050, Cagra.0434s0051, Cagra.0434s0063, Cagra.0434s0064, Cagra.0444s0001, Cagra.0447s0005, Cagra.0448s0011, Cagra.0448s0056, Cagra.0450s0005, Cagra.0450s0006, Cagra.0450s0019, Cagra.0450s0025, Cagra.0454s0002, Cagra.0456s0004, Cagra.0483s0027, Cagra.0483s0029, Cagra.0483s0030, Cagra.0483s0071, Cagra.0483s0077,
Cagra.0483s0087, Cagra.0484s0001, Cagra.0495s0002, Cagra.0495s0030, Cagra.0495s0040, Cagra.0503s0004, Cagra.0534s0024, Cagra.0534s0028, Cagra.0534s0035, Cagra.0534s0044, Cagra.0535s0005, Cagra.0542s0011, Cagra.0542s0031, Cagra.0542s0050, Cagra.0551s0009, Cagra.0551s0013, Cagra.0551s0022, Cagra.0551s0028, Cagra.0551s0034, Cagra.0551s0051, Cagra.0551s0053, Cagra.0551s0057, Cagra.0558s0005, Cagra.0562s0051, Cagra.0562s0056,
Cagra.0566s0018, Cagra.0568s0024, Cagra.0568s0067, Cagra.0568s0069, Cagra.0568s0070, Cagra.0568s0094, Cagra.0568s0095, Cagra.0568s0103, Cagra.0568s0140, Cagra.0568s0146, Cagra.0569s0001, Cagra.0569s0011, Cagra.0570s0018, Cagra.0570s0031, Cagra.0578s0007, Cagra.0578s0013, Cagra.0578s0016, Cagra.0578s0018, Cagra.0578s0027, Cagra.0578s0035, Cagra.0578s0049, Cagra.0578s0062, Cagra.0578s0065, Cagra.0596s0017, Cagra.0596s0051,
Cagra.0605s0045, Cagra.0605s0050, Cagra.0605s0055, Cagra.0605s0069, Cagra.0605s0072, Cagra.0605s0079, Cagra.0605s0080, Cagra.0605s0095, Cagra.0605s0096, Cagra.0609s0001, Cagra.0612s0001, Cagra.0612s0021, Cagra.0612s0026, Cagra.0612s0040, Cagra.0612s0041, Cagra.0612s0062, Cagra.0612s0087, Cagra.0612s0098, Cagra.0622s0003, Cagra.0629s0019, Cagra.0635s0016, Cagra.0635s0017, Cagra.0635s0034, Cagra.0645s0027, Cagra.0664s0009,
Cagra.0664s0022, Cagra.0664s0030, Cagra.0664s0049, Cagra.0664s0059, Cagra.0664s0070, Cagra.0664s0078, Cagra.0666s0021, Cagra.0666s0036, Cagra.0684s0003, Cagra.0684s0032, Cagra.0684s0041, Cagra.0686s0022, Cagra.0686s0026, Cagra.0686s0028, Cagra.0686s0079, Cagra.0690s0011, Cagra.0690s0018, Cagra.0690s0030, Cagra.0690s0032, Cagra.0690s0047, Cagra.0690s0054, Cagra.0698s0001, Cagra.0698s0013, Cagra.0698s0019, Cagra.0698s0023,
Cagra.0701s0030, Cagra.0712s0028, Cagra.0712s0040, Cagra.0716s0022, Cagra.0716s0025, Cagra.0716s0034, Cagra.0716s0041, Cagra.0716s0042, Cagra.0716s0053, Cagra.0716s0062, Cagra.0716s0078, Cagra.0716s0087, Cagra.0716s0088, Cagra.0726s0001, Cagra.0736s0020, Cagra.0736s0021, Cagra.0736s0037, Cagra.0745s0001, Cagra.0751s0016, Cagra.0753s0015, Cagra.0753s0016, Cagra.0753s0043, Cagra.0757s0003, Cagra.0764s0001, Cagra.0764s0006,
Cagra.0769s0001, Cagra.0769s0013, Cagra.0769s0023, Cagra.0779s0008, Cagra.0787s0016, Cagra.0796s0003, Cagra.0796s0008, Cagra.0799s0031, Cagra.0799s0035, Cagra.0799s0085, Cagra.0799s0106, Cagra.0799s0107, Cagra.0802s0010, Cagra.0802s0011, Cagra.0805s0010, Cagra.0808s0016, Cagra.0820s0005, Cagra.0824s0026, Cagra.0824s0028, Cagra.0824s0062, Cagra.0824s0063, Cagra.0824s0085, Cagra.0824s0086, Cagra.0824s0114, Cagra.0824s0121,
Cagra.0824s0129, Cagra.0834s0019, Cagra.0834s0030, Cagra.0834s0050, Cagra.0836s0002, Cagra.0844s0003, Cagra.0844s0006, Cagra.0844s0025, Cagra.0844s0040, Cagra.0846s0005, Cagra.0853s0001, Cagra.0860s0016, Cagra.0866s0001, Cagra.0876s0038, Cagra.0878s0007, Cagra.0878s0016, Cagra.0888s0009, Cagra.0888s0012, Cagra.0888s0015, Cagra.0891s0013, Cagra.0891s0027, Cagra.0891s0028, Cagra.0891s0049, Cagra.0894s0010, Cagra.0894s0014,
Cagra.0897s0004, Cagra.0897s0005, Cagra.0897s0007, Cagra.0897s0012, Cagra.0897s0018, Cagra.0897s0019, Cagra.0897s0020, Cagra.0897s0033, Cagra.0897s0061, Cagra.0906s0009, Cagra.0906s0017, Cagra.0906s0028, Cagra.0909s0007, Cagra.0909s0026, Cagra.0909s0030, Cagra.0914s0001, Cagra.0914s0006, Cagra.0917s0004, Cagra.0917s0019, Cagra.0917s0029, Cagra.0917s0071, Cagra.0922s0002, Cagra.0922s0008, Cagra.0925s0002, Cagra.0925s0024,
Cagra.0925s0025, Cagra.0925s0026, Cagra.0925s0032, Cagra.0925s0050, Cagra.0925s0069, Cagra.0926s0008, Cagra.0926s0009, Cagra.0926s0041, Cagra.0926s0049, Cagra.0926s0052, Cagra.0926s0065, Cagra.0926s0071, Cagra.0926s0082, Cagra.0926s0090, Cagra.0932s0005, Cagra.0946s0007, Cagra.0946s0023, Cagra.0946s0033, Cagra.0959s0001, Cagra.0964s0004, Cagra.0993s0006, Cagra.0993s0007, Cagra.0993s0009, Cagra.0993s0028, Cagra.0993s0029,
Cagra.0993s0037, Cagra.0993s0042, Cagra.0993s0099, Cagra.1004s0008, Cagra.1013s0023, Cagra.1013s0026, Cagra.1013s0042, Cagra.1013s0049, Cagra.10221s0023, Cagra.10266s0001, Cagra.10269s0001, Cagra.10304s0006, Cagra.10304s0007, Cagra.10304s0021, Cagra.10339s0001, Cagra.10347s0001, Cagra.10348s0006, Cagra.1036s0004, Cagra.1036s0018, Cagra.1036s0056, Cagra.10427s0022, Cagra.10427s0028, Cagra.10427s0039, Cagra.10445s0011, Cagra.10445s0012,
Cagra.10445s0014, Cagra.10452s0001, Cagra.10510s0006, Cagra.10510s0012, Cagra.10519s0001, Cagra.10613s0001, Cagra.1062s0013, Cagra.1062s0018, Cagra.1062s0019, Cagra.1062s0025, Cagra.1062s0027, Cagra.1062s0028, Cagra.1062s0031, Cagra.1062s0053, Cagra.10637s0004, Cagra.10726s0002, Cagra.10726s0005, Cagra.10726s0016, Cagra.10726s0017, Cagra.1078s0010, Cagra.1085s0005, Cagra.1085s0077, Cagra.10922s0001, Cagra.1097s0003, Cagra.1103s0002,
Cagra.11075s0001, Cagra.1110s0004, Cagra.1110s0008, Cagra.1111s0004, Cagra.1111s0022, Cagra.1111s0023, Cagra.1113s0008, Cagra.1120s0003, Cagra.11216s0002, Cagra.11220s0001, Cagra.11220s0005, Cagra.1125s0012, Cagra.11298s0003, Cagra.11315s0003, Cagra.1131s0002, Cagra.1131s0003, Cagra.1131s0007, Cagra.1136s0016, Cagra.11372s0001, Cagra.11386s0001, Cagra.11433s0001, Cagra.1148s0012, Cagra.1148s0013, Cagra.1148s0021, Cagra.11502s0004,
Cagra.11502s0011, Cagra.1150s0015, Cagra.1150s0035, Cagra.11546s0014, Cagra.1157s0029, Cagra.11583s0002, Cagra.11786s0008, Cagra.1189s0047, Cagra.1194s0001, Cagra.1194s0018, Cagra.1194s0024, Cagra.12043s0001, Cagra.1206s0001, Cagra.1206s0002, Cagra.1209s0005, Cagra.12113s0005, Cagra.12114s0001, Cagra.1216s0007, Cagra.12188s0001, Cagra.12206s0001, Cagra.12206s0002, Cagra.1225s0043, Cagra.1225s0046, Cagra.1225s0051, Cagra.1225s0078,
Cagra.1225s0080, Cagra.1225s0098, Cagra.1225s0099, Cagra.1225s0115, Cagra.1226s0017, Cagra.1226s0027, Cagra.1226s0049, Cagra.1226s0062, Cagra.1226s0106, Cagra.12328s0001, Cagra.12328s0002, Cagra.12328s0003, Cagra.12398s0002, Cagra.12398s0003, Cagra.12401s0001, Cagra.12434s0001, Cagra.12518s0001, Cagra.12576s0003, Cagra.12607s0003, Cagra.12607s0005, Cagra.12609s0004, Cagra.1261s0013, Cagra.1261s0017, Cagra.1262s0023, Cagra.12637s0001,
Cagra.1265s0001, Cagra.1268s0018, Cagra.1268s0033, Cagra.1268s0034, Cagra.1268s0058, Cagra.12696s0003, Cagra.1269s0002, Cagra.12752s0001, Cagra.12801s0001, Cagra.12801s0002, Cagra.12804s0004, Cagra.12879s0003, Cagra.12893s0001, Cagra.12914s0001, Cagra.1305s0009, Cagra.1305s0019, Cagra.1305s0024, Cagra.13099s0001, Cagra.1310s0008, Cagra.13133s0001, Cagra.13153s0001, Cagra.13157s0003, Cagra.13170s0008, Cagra.1317s0009, Cagra.1317s0027,
Cagra.1317s0036, Cagra.1317s0052, Cagra.1317s0057, Cagra.1317s0063, Cagra.1317s0085, Cagra.13237s0001, Cagra.13261s0001, Cagra.13359s0001, Cagra.13365s0007, Cagra.1336s0011, Cagra.1336s0018, Cagra.13389s0017, Cagra.1360s0002, Cagra.1361s0042, Cagra.1361s0063, Cagra.1364s0008, Cagra.1365s0002, Cagra.1365s0004, Cagra.1365s0015, Cagra.1365s0020, Cagra.1365s0033, Cagra.1365s0034, Cagra.1365s0092, Cagra.1365s0093, Cagra.1365s0094,
Cagra.1365s0110, Cagra.1365s0111, Cagra.1365s0118, Cagra.1365s0121, Cagra.1365s0126, Cagra.1367s0001, Cagra.13766s0001, Cagra.13768s0010, Cagra.13768s0015, Cagra.13780s0001, Cagra.1378s0004, Cagra.1383s0009, Cagra.1383s0016, Cagra.1383s0018, Cagra.1383s0020, Cagra.1383s0034, Cagra.1383s0069, Cagra.1383s0078, Cagra.13847s0002, Cagra.13895s0001, Cagra.13897s0001, Cagra.13905s0001, Cagra.1390s0002, Cagra.1390s0004, Cagra.1390s0005,
Cagra.1390s0014, Cagra.1390s0016, Cagra.1390s0035, Cagra.1398s0009, Cagra.1398s0022, Cagra.1398s0023, Cagra.1398s0028, Cagra.1398s0030, Cagra.1398s0039, Cagra.1398s0040, Cagra.1398s0043, Cagra.1398s0044, Cagra.1399s0002, Cagra.1399s0003, Cagra.1399s0009, Cagra.14002s0008, Cagra.14026s0003, Cagra.14044s0002, Cagra.1410s0002, Cagra.14132s0001, Cagra.14151s0006, Cagra.1415s0005, Cagra.1418s0003, Cagra.1424s0001, Cagra.1427s0001,
Cagra.1427s0004, Cagra.14303s0003, Cagra.14341s0002, Cagra.14421s0001, Cagra.1443s0018, Cagra.1451s0001, Cagra.14571s0005, Cagra.14571s0010, Cagra.14642s0001, Cagra.1472s0004, Cagra.14794s0001, Cagra.14900s0001, Cagra.14923s0001, Cagra.14988s0001, Cagra.15017s0005, Cagra.15018s0005, Cagra.15036s0010, Cagra.15036s0018, Cagra.15036s0019, Cagra.15036s0034, Cagra.1504s0032, Cagra.1504s0036, Cagra.1504s0053, Cagra.1504s0055, Cagra.1508s0016,
Cagra.1508s0018, Cagra.1508s0019, Cagra.1508s0030, Cagra.1508s0036, Cagra.1508s0045, Cagra.1508s0046, Cagra.1508s0064, Cagra.1508s0073, Cagra.1508s0078, Cagra.1508s0086, Cagra.1508s0093, Cagra.1508s0120, Cagra.1508s0132, Cagra.1508s0152, Cagra.1511s0002, Cagra.1511s0010, Cagra.15150s0003, Cagra.15150s0004, Cagra.15171s0002, Cagra.1517s0002, Cagra.1517s0020, Cagra.1517s0022, Cagra.1517s0023, Cagra.15225s0003, Cagra.15225s0005,
Cagra.1535s0012, Cagra.1536s0011, Cagra.15591s0002, Cagra.1561s0027, Cagra.1561s0029, Cagra.1561s0030, Cagra.1561s0049, Cagra.1561s0055, Cagra.1561s0059, Cagra.1561s0060, Cagra.1562s0038, Cagra.15650s0001, Cagra.15669s0001, Cagra.1569s0023, Cagra.1582s0012, Cagra.1582s0014, Cagra.15831s0001, Cagra.15853s0001, Cagra.1587s0001, Cagra.15955s0001, Cagra.15967s0001, Cagra.15997s0001, Cagra.16111s0006, Cagra.16111s0007, Cagra.16111s0009,
Cagra.1618s0005, Cagra.1618s0014, Cagra.1619s0001, Cagra.1626s0004, Cagra.1626s0015, Cagra.1626s0016, Cagra.1626s0018, Cagra.1626s0049, Cagra.1629s0022, Cagra.1629s0033, Cagra.1629s0072, Cagra.1629s0082, Cagra.1632s0035, Cagra.1636s0007, Cagra.1637s0004, Cagra.16402s0001, Cagra.16484s0001, Cagra.1655s0004, Cagra.1655s0007, Cagra.1655s0008, Cagra.1655s0014, Cagra.1655s0023, Cagra.1655s0046, Cagra.1655s0047, Cagra.1655s0063,
Cagra.1655s0064, Cagra.1657s0003, Cagra.1658s0009, Cagra.1659s0006, Cagra.16662s0001, Cagra.16662s0002, Cagra.16701s0001, Cagra.1670s0007, Cagra.1670s0016, Cagra.1670s0033, Cagra.1671s0003, Cagra.1671s0009, Cagra.1671s0025, Cagra.1671s0045, Cagra.1671s0049, Cagra.1671s0057, Cagra.1671s0069, Cagra.1671s0106, Cagra.1671s0110, Cagra.1671s0112, Cagra.1671s0151, Cagra.1671s0179, Cagra.1671s0237, Cagra.1671s0254, Cagra.1671s0265,
Cagra.1671s0296, Cagra.1671s0307, Cagra.1671s0400, Cagra.1671s0403, Cagra.1681s0001, Cagra.1681s0024, Cagra.1696s0030, Cagra.1696s0035, Cagra.1696s0036, Cagra.1696s0043, Cagra.1696s0057, Cagra.1714s0011, Cagra.1718s0011, Cagra.1718s0015, Cagra.1718s0018, Cagra.17208s0001, Cagra.1725s0040, Cagra.1725s0047, Cagra.1725s0089, Cagra.1725s0110, Cagra.1725s0130, Cagra.1725s0133, Cagra.1725s0134, Cagra.17308s0002, Cagra.17308s0005,
Cagra.17341s0002, Cagra.1735s0006, Cagra.1735s0008, Cagra.1742s0008, Cagra.1742s0021, Cagra.1744s0015, Cagra.17555s0001, Cagra.1757s0018, Cagra.1757s0019, Cagra.1772s0030, Cagra.1777s0034, Cagra.1777s0035, Cagra.17783s0001, Cagra.17944s0001, Cagra.17944s0004, Cagra.1796s0008, Cagra.18069s0001, Cagra.18107s0001, Cagra.1822s0011, Cagra.1822s0013, Cagra.1822s0019, Cagra.1822s0022, Cagra.1822s0089, Cagra.18243s0001, Cagra.1826s0001,
Cagra.18315s0005, Cagra.1838s0013, Cagra.1838s0014, Cagra.1838s0018, Cagra.1838s0027, Cagra.1838s0028, Cagra.1838s0029, Cagra.18493s0001, Cagra.1850s0010, Cagra.1850s0015, Cagra.1850s0023, Cagra.1850s0024, Cagra.1857s0002, Cagra.18800s0003, Cagra.18893s0001, Cagra.1889s0003, Cagra.1890s0002, Cagra.1891s0003, Cagra.1891s0021, Cagra.19084s0001, Cagra.1912s0008, Cagra.1912s0011, Cagra.1914s0008, Cagra.1914s0010, Cagra.1917s0011,
Cagra.1917s0013, Cagra.1945s0004, Cagra.1952s0018, Cagra.1952s0026, Cagra.19572s0003, Cagra.19572s0004, Cagra.1960s0001, Cagra.1961s0014, Cagra.1961s0017, Cagra.1961s0052, Cagra.1961s0054, Cagra.1961s0058, Cagra.1961s0088, Cagra.1961s0095, Cagra.1961s0096, Cagra.1968s0010, Cagra.1968s0011, Cagra.1968s0030, Cagra.1968s0045, Cagra.1968s0058, Cagra.1968s0059, Cagra.1968s0066, Cagra.1968s0069, Cagra.1968s0075, Cagra.1968s0086,
Cagra.1968s0100, Cagra.1968s0106, Cagra.1968s0113, Cagra.1968s0115, Cagra.1968s0127, Cagra.1968s0129, Cagra.1968s0130, Cagra.1968s0137, Cagra.1968s0140, Cagra.1968s0143, Cagra.1968s0145, Cagra.1968s0146, Cagra.1972s0003, Cagra.1981s0014, Cagra.1981s0023, Cagra.1986s0006, Cagra.2007s0008, Cagra.2007s0028, Cagra.2007s0041, Cagra.20132s0001, Cagra.20132s0006, Cagra.2021s0006, Cagra.20454s0001, Cagra.20521s0001, Cagra.20532s0001,
Cagra.20571s0001, Cagra.20583s0001, Cagra.20715s0001, Cagra.20753s0001, Cagra.2097s0018, Cagra.2098s0014, Cagra.2098s0015, Cagra.2098s0020, Cagra.2098s0051, Cagra.2098s0052, Cagra.2098s0057, Cagra.2098s0062, Cagra.2098s0081, Cagra.2108s0001, Cagra.2117s0001, Cagra.2117s0013, Cagra.2117s0024, Cagra.2117s0026, Cagra.2117s0030, Cagra.2117s0033, Cagra.2117s0057, Cagra.2117s0059, Cagra.21181s0001, Cagra.21433s0002, Cagra.21552s0001,
Cagra.21579s0001, Cagra.21582s0001, Cagra.21612s0001, Cagra.21650s0003, Cagra.2171s0011, Cagra.2171s0012, Cagra.2175s0002, Cagra.2175s0019, Cagra.2175s0024, Cagra.2179s0024, Cagra.2179s0030, Cagra.2179s0035, Cagra.2179s0052, Cagra.2179s0053, Cagra.2192s0002, Cagra.2192s0008, Cagra.2197s0005, Cagra.2197s0043, Cagra.21986s0009, Cagra.2198s0001, Cagra.2213s0001, Cagra.2230s0003, Cagra.2230s0006, Cagra.2231s0007, Cagra.2231s0022,
Cagra.2235s0017, Cagra.2235s0019, Cagra.2235s0034, Cagra.2235s0036, Cagra.2236s0017, Cagra.2236s0030, Cagra.2236s0032, Cagra.2236s0033, Cagra.2238s0006, Cagra.2238s0027, Cagra.2238s0031, Cagra.2238s0035, Cagra.2238s0039, Cagra.2238s0052, Cagra.2238s0067, Cagra.2238s0068, Cagra.2240s0015, Cagra.2240s0027, Cagra.2240s0034, Cagra.2240s0038, Cagra.2240s0039, Cagra.2240s0046, Cagra.22481s0001, Cagra.2248s0025, Cagra.2248s0026,
Cagra.2252s0001, Cagra.2261s0003, Cagra.2281s0005, Cagra.2281s0021, Cagra.22821s0001, Cagra.22929s0001, Cagra.22929s0002, Cagra.23026s0001, Cagra.2306s0014, Cagra.2315s0003, Cagra.2342s0004, Cagra.2346s0005, Cagra.2346s0013, Cagra.2350s0037, Cagra.2350s0038, Cagra.2350s0076, Cagra.2350s0089, Cagra.23565s0012, Cagra.2369s0001, Cagra.23712s0001, Cagra.2374s0015, Cagra.2374s0045, Cagra.2374s0047, Cagra.2374s0048, Cagra.2374s0049,
Cagra.2374s0055, Cagra.2374s0064, Cagra.2374s0067, Cagra.2381s0018, Cagra.23824s0002, Cagra.2383s0008, Cagra.2383s0009, Cagra.23892s0001, Cagra.23981s0002, Cagra.24049s0007, Cagra.24093s0001, Cagra.2418s0022, Cagra.2418s0029, Cagra.2428s0002, Cagra.2428s0006, Cagra.2428s0007, Cagra.2428s0009, Cagra.2438s0032, Cagra.2440s0002, Cagra.24523s0002, Cagra.2453s0002, Cagra.2453s0003, Cagra.2453s0011, Cagra.2455s0003, Cagra.2460s0042,
Cagra.24647s0001, Cagra.2468s0007, Cagra.2468s0008, Cagra.24786s0002, Cagra.24836s0001, Cagra.2489s0004, Cagra.2489s0006, Cagra.2493s0001, Cagra.2494s0001, Cagra.2494s0009, Cagra.2494s0011, Cagra.2494s0012, Cagra.2494s0016, Cagra.2495s0001, Cagra.2495s0019, Cagra.2495s0025, Cagra.2495s0029, Cagra.2506s0003, Cagra.25155s0002, Cagra.2516s0022, Cagra.2519s0001, Cagra.2519s0004, Cagra.2519s0025, Cagra.2519s0028, Cagra.2519s0043,
Cagra.25238s0001, Cagra.2527s0002, Cagra.2542s0007, Cagra.25489s0010, Cagra.2552s0026, Cagra.2564s0011, Cagra.2564s0024, Cagra.25689s0001, Cagra.25738s0001, Cagra.25895s0002, Cagra.25917s0001, Cagra.25917s0005, Cagra.2611s0002, Cagra.2622s0024, Cagra.2623s0001, Cagra.2623s0002, Cagra.2623s0004, Cagra.2625s0004, Cagra.2637s0008, Cagra.2641s0004, Cagra.2641s0016, Cagra.26484s0001, Cagra.2654s0006, Cagra.26726s0001, Cagra.2673s0001,
Cagra.2675s0001, Cagra.2675s0005, Cagra.2675s0008, Cagra.2692s0031, Cagra.27187s0001, Cagra.27189s0001, Cagra.27278s0001, Cagra.2767s0003, Cagra.2776s0012, Cagra.2784s0004, Cagra.27856s0001, Cagra.27949s0001, Cagra.28063s0002, Cagra.28253s0001, Cagra.2848s0013, Cagra.2848s0067, Cagra.2848s0068, Cagra.2848s0069, Cagra.2849s0016, Cagra.2849s0017, Cagra.28542s0001, Cagra.2858s0003, Cagra.28639s0002, Cagra.28728s0001, Cagra.28793s0001,
Cagra.2882s0005, Cagra.2925s0001, Cagra.2925s0005, Cagra.2925s0015, Cagra.2925s0045, Cagra.2925s0046, Cagra.2935s0010, Cagra.2961s0014, Cagra.2961s0024, Cagra.2961s0039, Cagra.2961s0040, Cagra.29644s0001, Cagra.2968s0009, Cagra.2968s0010, Cagra.2969s0007, Cagra.2969s0008, Cagra.2969s0009, Cagra.29743s0002, Cagra.2991s0032, Cagra.2991s0038, Cagra.29993s0001, Cagra.30013s0001, Cagra.30288s0001, Cagra.30350s0001, Cagra.30490s0001,
Cagra.3060s0002, Cagra.3060s0003, Cagra.3126s0017, Cagra.3126s0018, Cagra.3132s0016, Cagra.3132s0024, Cagra.3132s0025, Cagra.3132s0027, Cagra.3134s0010, Cagra.3138s0002, Cagra.3160s0003, Cagra.3166s0010, Cagra.3166s0011, Cagra.3166s0076, Cagra.3181s0004, Cagra.3181s0007, Cagra.3181s0014, Cagra.3181s0015, Cagra.3181s0019, Cagra.3217s0004, Cagra.3262s0015, Cagra.3267s0001, Cagra.3271s0008, Cagra.3308s0001, Cagra.3325s0008,
Cagra.3346s0002, Cagra.3346s0007, Cagra.3346s0021, Cagra.3346s0029, Cagra.3348s0005, Cagra.3348s0006, Cagra.3356s0059, Cagra.3356s0060, Cagra.3356s0085, Cagra.3359s0007, Cagra.3364s0001, Cagra.3366s0013, Cagra.3371s0001, Cagra.3373s0020, Cagra.3373s0022, Cagra.3373s0042, Cagra.3373s0051, Cagra.3373s0062, Cagra.3388s0006, Cagra.3392s0014, Cagra.3392s0021, Cagra.3395s0006, Cagra.3418s0008, Cagra.3467s0012, Cagra.3467s0056,
Cagra.3501s0014, Cagra.3501s0031, Cagra.3501s0046, Cagra.3501s0051, Cagra.3501s0056, Cagra.3501s0076, Cagra.3501s0096, Cagra.3501s0120, Cagra.3501s0157, Cagra.3501s0166, Cagra.3501s0167, Cagra.3514s0019, Cagra.3517s0003, Cagra.3517s0017, Cagra.3517s0023, Cagra.3517s0035, Cagra.3517s0036, Cagra.3517s0049, Cagra.3519s0005, Cagra.3519s0020, Cagra.3527s0003, Cagra.3527s0004, Cagra.3527s0013, Cagra.3527s0021, Cagra.3527s0030,
Cagra.3527s0042, Cagra.3527s0061, Cagra.3527s0064, Cagra.3545s0004, Cagra.3568s0002, Cagra.3630s0001, Cagra.3631s0003, Cagra.3631s0004, Cagra.3631s0013, Cagra.3631s0018, Cagra.3652s0002, Cagra.3675s0008, Cagra.3678s0002, Cagra.3696s0012, Cagra.3704s0007, Cagra.3706s0013, Cagra.3706s0024, Cagra.3723s0001, Cagra.3744s0004, Cagra.3744s0005, Cagra.3744s0009, Cagra.3744s0012, Cagra.3756s0012, Cagra.3756s0013, Cagra.3782s0006,
Cagra.3782s0015, Cagra.3782s0027, Cagra.3782s0034, Cagra.3790s0006, Cagra.3793s0011, Cagra.3793s0012, Cagra.3793s0015, Cagra.3802s0009, Cagra.3807s0004, Cagra.3807s0052, Cagra.3821s0003, Cagra.3823s0006, Cagra.3834s0004, Cagra.3864s0001, Cagra.3883s0001, Cagra.3899s0001, Cagra.3924s0001, Cagra.3924s0019, Cagra.3954s0005, Cagra.3954s0006, Cagra.3954s0024, Cagra.3957s0014, Cagra.3976s0005, Cagra.4003s0005, Cagra.4006s0010,
Cagra.4006s0019, Cagra.4006s0037, Cagra.4006s0038, Cagra.4031s0004, Cagra.4031s0046, Cagra.4044s0003, Cagra.4082s0011, Cagra.4082s0018, Cagra.4085s0001, Cagra.4091s0002, Cagra.4093s0026, Cagra.4093s0029, Cagra.4111s0003, Cagra.4137s0006, Cagra.4137s0015, Cagra.4138s0001, Cagra.4153s0021, Cagra.4205s0005, Cagra.4238s0002, Cagra.4239s0002, Cagra.4243s0021, Cagra.4247s0012, Cagra.4247s0018, Cagra.4273s0002, Cagra.4273s0003,
Cagra.4273s0010, Cagra.4290s0001, Cagra.4290s0019, Cagra.4326s0003, Cagra.4331s0005, Cagra.4348s0009, Cagra.4354s0005, Cagra.4354s0021, Cagra.4395s0015, Cagra.4395s0029, Cagra.4395s0030, Cagra.4395s0035, Cagra.4395s0060, Cagra.4395s0072, Cagra.4395s0073, Cagra.4395s0102, Cagra.4395s0129, Cagra.4395s0135, Cagra.4395s0153, Cagra.4395s0157, Cagra.4395s0170, Cagra.4395s0190, Cagra.4395s0202, Cagra.4395s0219, Cagra.4395s0220,
Cagra.4395s0225, Cagra.4396s0007, Cagra.4396s0032, Cagra.4396s0060, Cagra.4396s0063, Cagra.4399s0010, Cagra.4415s0002, Cagra.4440s0005, Cagra.4441s0003, Cagra.4456s0001, Cagra.4539s0002, Cagra.4553s0007, Cagra.4586s0002, Cagra.4610s0005, Cagra.4622s0012, Cagra.4694s0003, Cagra.4701s0008, Cagra.4701s0009, Cagra.4714s0002, Cagra.4727s0001, Cagra.4734s0004, Cagra.4734s0005, Cagra.4739s0002, Cagra.4739s0008, Cagra.4808s0001,
Cagra.4845s0004, Cagra.4845s0006, Cagra.4845s0012, Cagra.4849s0007, Cagra.4894s0025, Cagra.4894s0026, Cagra.4909s0001, Cagra.4909s0018, Cagra.4909s0024, Cagra.4909s0025, Cagra.4909s0034, Cagra.4909s0046, Cagra.4909s0050, Cagra.4925s0004, Cagra.4936s0002, Cagra.5017s0006, Cagra.5017s0009, Cagra.5059s0004, Cagra.5069s0001, Cagra.5070s0010, Cagra.5118s0006, Cagra.5118s0021, Cagra.5118s0027, Cagra.5118s0031, Cagra.5118s0036,
Cagra.5118s0037, Cagra.5118s0042, Cagra.5131s0002, Cagra.5131s0003, Cagra.5146s0001, Cagra.5163s0006, Cagra.5198s0004, Cagra.5198s0005, Cagra.5224s0001, Cagra.5249s0027, Cagra.5253s0002, Cagra.5303s0001, Cagra.5323s0001, Cagra.5323s0007, Cagra.5333s0001, Cagra.5346s0002, Cagra.5414s0012, Cagra.5414s0016, Cagra.5414s0017, Cagra.5414s0028, Cagra.5458s0001, Cagra.5458s0002, Cagra.5458s0003, Cagra.5476s0004, Cagra.5494s0001,
Cagra.5494s0007, Cagra.5494s0013, Cagra.5494s0014, Cagra.5494s0020, Cagra.5497s0009, Cagra.5497s0023, Cagra.5518s0001, Cagra.5534s0001, Cagra.5541s0001, Cagra.5557s0007, Cagra.5588s0017, Cagra.5597s0001, Cagra.5627s0001, Cagra.5641s0028, Cagra.5641s0029, Cagra.5641s0030, Cagra.5646s0001, Cagra.5647s0021, Cagra.5647s0049, Cagra.5650s0015, Cagra.5862s0017, Cagra.5954s0010, Cagra.5959s0003, Cagra.5996s0001, Cagra.6011s0005,
Cagra.6011s0024, Cagra.6013s0001, Cagra.6066s0005, Cagra.6133s0011, Cagra.6133s0025, Cagra.6133s0026, Cagra.6133s0034, Cagra.6152s0001, Cagra.6152s0002, Cagra.6160s0015, Cagra.6206s0001, Cagra.6207s0004, Cagra.6254s0042, Cagra.6254s0045, Cagra.6254s0046, Cagra.6357s0003, Cagra.6372s0002, Cagra.6372s0011, Cagra.6378s0001, Cagra.6396s0001, Cagra.6400s0002, Cagra.6400s0004, Cagra.6415s0001, Cagra.6420s0004, Cagra.6612s0002,
Cagra.6617s0008, Cagra.6617s0013, Cagra.6624s0012, Cagra.6624s0030, Cagra.6624s0032, Cagra.6652s0001, Cagra.6677s0011, Cagra.6692s0002, Cagra.6704s0002, Cagra.6704s0005, Cagra.6748s0006, Cagra.6788s0006, Cagra.6788s0007, Cagra.6845s0026, Cagra.6925s0001, Cagra.6925s0002, Cagra.6942s0033, Cagra.6943s0010, Cagra.6943s0012, Cagra.6943s0022, Cagra.6943s0023, Cagra.6952s0013, Cagra.6952s0016, Cagra.7053s0023, Cagra.7094s0011,
Cagra.7094s0015, Cagra.7148s0001, Cagra.7154s0001, Cagra.7167s0012, Cagra.7286s0010, Cagra.7286s0011, Cagra.7309s0002, Cagra.7354s0011, Cagra.7354s0012, Cagra.7423s0001, Cagra.7526s0027, Cagra.7534s0001, Cagra.7592s0001, Cagra.7671s0001, Cagra.7690s0001, Cagra.7712s0002, Cagra.7750s0001, Cagra.7786s0007, Cagra.7865s0008, Cagra.7888s0005, Cagra.7937s0002, Cagra.7974s0012, Cagra.7974s0013, Cagra.8005s0002, Cagra.8024s0009,
Cagra.8085s0004, Cagra.8284s0003, Cagra.8320s0001, Cagra.8333s0003, Cagra.8367s0002, Cagra.8372s0011, Cagra.8372s0014, Cagra.8372s0020, Cagra.8407s0001, Cagra.8407s0002, Cagra.8418s0003, Cagra.8444s0001, Cagra.8472s0002, Cagra.8477s0009, Cagra.8632s0015, Cagra.8649s0003, Cagra.8658s0002, Cagra.8839s0001, Cagra.8839s0002, Cagra.8854s0001, Cagra.8942s0001, Cagra.8996s0011, Cagra.9017s0007, Cagra.9017s0009, Cagra.9070s0003,
Cagra.9128s0005, Cagra.9217s0020, Cagra.9217s0023, Cagra.9356s0001, Cagra.9380s0004, Cagra.9380s0005, Cagra.9490s0003, Cagra.9568s0006, Cagra.9616s0005, Cagra.9701s0002, Cagra.9785s0005, Cagra.9801s0005
